Pathway: Sesquiterpenoid and triterpenoid biosynthesis - Candidatus Nitrosoglobus terrae
KEGG pathway ntt00909
Organism: Candidatus Nitrosoglobus terrae (Prokaryotes > Bacteria > other Gammaproteobacteria > Nitrosoglobus)
The steps and any description are KEGG's general ones. This genome's genes are matched to them by orthology.
Class: Metabolism > Metabolism of terpenoids and polyketides

[Reactions]
Squalene <=> Diploptene (R07322, EC 5.4.99.17). Catalysed by squalene-hopene/tetraprenyl-beta-curcumene cyclase: TAO_1298.
Squalene => Diplopterol. Squalene + H2O <=> Diplopterol (R07323, EC 4.2.1.129). Catalysed by squalene-hopene/tetraprenyl-beta-curcumene cyclase: TAO_1298.
